Organism: Trochodendron aralioides
Source: MapMan bin assignment (PLAZA 5.0)

Citrate synthase (2):
TAR623G1248, TAR633G1299

Aconitase (3):
TAR629G1656 TAR628G1430 TAR627G0887

Isocitrate dehydrogenase heterodimer (4):
TAR625G0969, TAR628G0169, TAR633G1022, TAR633G2439

2-oxoglutarate dehydrogenase complex (9):
TAR369G0203, TAR629G0453, TAR362G0305, TAR626G1039, TAR627G1134, TAR636G0530, TAR633G0750, TAR365G0248, TAR633G2517

Succinyl-CoA ligase heterodimer (6):
TAR365G0472, TAR365G0842, TAR371G1187, TAR629G0467, TAR629G3388, TAR636G3081

Succinate dehydrogenase complex (14):
TAR371G1219, TAR375G0672, TAR629G2746, TAR622G0050, TAR376G0804, TAR628G1298, TAR374G0349, TAR629G1595, TAR629G1223, TAR381G0414, TAR381G0080, TAR629G0302, TAR371G0926, TAR381G1199

Fumarase (2):
TAR365G0397, TAR636G2764

Mitochondrial NAD-dependent malate dehydrogenase (1):
TAR629G1834

Mitochondrial NAD-dependent malic enzyme (2):
TAR374G0975 TAR375G0311

MapMan bin: Cellular respiration > tricarboxylic acid cycle
Identifier: 2.3
Parent bin: Cellular respiration
Child terms with annotated genes: Cellular respiration > tricarboxylic acid cycle > citrate synthase (2); Cellular respiration > tricarboxylic acid cycle > aconitase (3); Cellular respiration > tricarboxylic acid cycle > isocitrate dehydrogenase heterodimer (4); Cellular respiration > tricarboxylic acid cycle > 2-oxoglutarate dehydrogenase complex (9); Cellular respiration > tricarboxylic acid cycle > succinyl-CoA ligase heterodimer (6); Cellular respiration > tricarboxylic acid cycle > succinate dehydrogenase complex (14); Cellular respiration > tricarboxylic acid cycle > fumarase (2); Cellular respiration > tricarboxylic acid cycle > mitochondrial NAD-dependent malate dehydrogenase (1); Cellular respiration > tricarboxylic acid cycle > mitochondrial NAD-dependent malic enzyme (2)
